# Novobiocin biosynthesis - Sphingosinicella microcystinivorans
KEGG pathway smic00401
Organism: Sphingosinicella microcystinivorans (Prokaryotes > Bacteria > Alphaproteobacteria > Sphingosinicella)
Projected from a reference pathway through KEGG orthologs, so not all of it need apply to this organism.
Class: Metabolism > Biosynthesis of other secondary metabolites

[Reactions]
L-Tyrosine <=> 3-(4-Hydroxyphenyl)pyruvate. L-Tyrosine + 2-Oxoglutarate <=> 3-(4-Hydroxyphenyl)pyruvate + L-Glutamate (R00734, EC 2.6.1.1, 2.6.1.57, 2.6.1.9). Catalysed by aspartate aminotransferase: aatA (SmB9_28730); histidinol-phosphate aminotransferase: hisC2 (SmB9_09410), hisC (SmB9_36210); aromatic-amino-acid transaminase: SmB9_00720, SmB9_16920.
Prephenate => 3-(4-Hydroxyphenyl)pyruvate. Prephenate + NAD+ <=> 3-(4-Hydroxyphenyl)pyruvate + CO2 + NADH + H+ (R01728, EC 1.3.1.12). Catalysed by cyclohexadieny/prephenate dehydrogenase: SmB9_36220.
